EMBL GEMs Erythrobacter gangjinensis CGMCC1 15024: Purine and Pyrimidine Biosynthesis
Organism: Erythrobacter gangjinensis CGMCC1 15024
22 reactions and 20 genes.
The model file names no subsystems; reactions are grouped by the subsystem or pathway that their identifiers have in BiGG, VMH, KEGG or MetaCyc, so a group may be only a fragment of its pathway.

- L-Aspartate + GTP + IMP → N6-(1,2-Dicarboxyethyl)-AMP + GDP + 2 H+ + Phosphate in the cytosol. Adenylosuccinate synthase (EC 6.3.4.4), encoded by WP_047007431.1.
- N6-(1,2-Dicarboxyethyl)-AMP ⇌ AMP + Fumarate in the cytosol. Adenylsuccinate lyase (EC 4.3.2.2), encoded by WP_047005513.1.
- (S)-2-[5-Amino-1-(5-phospho-D-ribosyl)imidazole-4-carboxamido]succinate ⇌ 5-Amino-1-(5-Phospho-D-ribosyl)imidazole-4-carboxamide + Fumarate in the cytosol. Adenylosuccinate lyase (EC 4.3.2.2), encoded by WP_047005513.1.
- 10-Formyltetrahydrofolate + 5-Amino-1-(5-Phospho-D-ribosyl)imidazole-4-carboxamide ⇌ 5-Formamido-1-(5-phospho-D-ribosyl)imidazole-4-carboxamide + 5,6,7,8-Tetrahydrofolate in the cytosol. Phosphoribosylaminoimidazolecarboxamide formyltransferase (EC 2.1.2.3), encoded by WP_047006824.1.
- H2O + IMP ⇌ 5-Formamido-1-(5-phospho-D-ribosyl)imidazole-4-carboxamide in the cytosol. IMP cyclohydrolase (EC 3.5.4.10), encoded by WP_047006824.1.
- 10-Formyltetrahydrofolate + N1-(5-Phospho-D-ribosyl)glycinamide ⇌ N2-Formyl-N1-(5-phospho-D-ribosyl)glycinamide + H+ + 5,6,7,8-Tetrahydrofolate in the cytosol. Phosphoribosylglycinamide formyltransferase (EC 2.1.2.2), encoded by WP_047006159.1 or WP_047006668.1.
- ATP + N2-Formyl-N1-(5-phospho-D-ribosyl)glycinamide + L-Glutamine + H2O → ADP + 2-(Formamido)-N1-(5-phospho-D-ribosyl)acetamidine + L-Glutamate + H+ + Phosphate in the cytosol. Phosphoribosylformylglycinamidine synthase (EC 6.3.5.3), encoded by WP_047005662.1.
- ATP + 2-(Formamido)-N1-(5-phospho-D-ribosyl)acetamidine → ADP + 5-amino-1-(5-phospho-D-ribosyl)imidazole + 2 H+ + Phosphate in the cytosol. Phosphoribosylaminoimidazole synthase (EC 6.3.3.1), encoded by WP_082115645.1.
- L-Aspartate + Carbamoyl phosphate → N-Carbamoyl-L-aspartate + H+ + Phosphate in the cytosol. Aspartate carbamoyltransferase (EC 2.1.3.2), encoded by WP_047006402.1.
- (S)-Dihydroorotate + H2O ⇌ N-Carbamoyl-L-aspartate + H+ in the cytosol. Dihydroorotase (EC 3.5.2.3), encoded by WP_047006401.1 or WP_047007468.1 or WP_071961161.1.
- ATP + L-Glutamine + H2O + UTP → ADP + CTP + L-Glutamate + 2 H+ + Phosphate in the cytosol. CTP synthase (glutamine) (EC 6.3.4.2), encoded by WP_047005800.1.
- (S)-Dihydroorotate + Ubiquinone-8 → Orotate + Ubiquinol-8 in the cytosol. Dihydoorotic acid dehydrogenase (quinone8), encoded by WP_047006891.1.
- Orotidine 5'-phosphate + Diphosphate ⇌ Orotate + 5-Phospho-alpha-D-ribose 1-diphosphate in the cytosol. Orotate phosphoribosyltransferase (EC 2.4.2.10), encoded by WP_047007447.1.
- L-Glutamine + H2O + 5-Phospho-alpha-D-ribose 1-diphosphate → L-Glutamate + Diphosphate + 5-Phospho-beta-D-ribosylamine in the cytosol. Glutamine phosphoribosyldiphosphate amidotransferase (EC 2.4.2.14), encoded by WP_047005607.1.
- ATP + Glycine + 5-Phospho-beta-D-ribosylamine ⇌ ADP + N1-(5-Phospho-D-ribosyl)glycinamide + H+ + Phosphate in the cytosol. Phosphoribosylglycinamide synthase (EC 6.3.4.13), encoded by WP_047006875.1 or WP_082115645.1.
- ATP + Formate + N1-(5-Phospho-D-ribosyl)glycinamide → ADP + N2-Formyl-N1-(5-phospho-D-ribosyl)glycinamide + H+ + Phosphate in the cytosol. GAR transformylase-T (EC 2.1.2.-), encoded by WP_047006668.1.
- (S)-Dihydroorotate + Menaquinone 8 → Menaquinol 8 + Orotate in the cytosol. Dihydroorotic acid (menaquinone-8), encoded by WP_047006891.1.
- H2O + IMP + NAD+ → H+ + NADH + Xanthosine 5'-phosphate in the cytosol. IMP dehydrogenase (EC 1.1.1.205), encoded by WP_047005592.1.
- ATP + Ammonium + Xanthosine 5'-phosphate → AMP + GMP + 2 H+ + Diphosphate in the cytosol. GMP synthase (EC 6.3.5.2), encoded by WP_047007511.1.
- ATP + L-Glutamine + H2O + Xanthosine 5'-phosphate → AMP + L-Glutamate + GMP + 2 H+ + Diphosphate in the cytosol. GMP synthase (EC 6.3.5.2), encoded by WP_047007511.1.
- H+ + Orotidine 5'-phosphate → CO2 + UMP in the cytosol. Orotidine-5'-phosphate decarboxylase (EC 4.1.1.23), encoded by WP_047005512.1.
- 5-amino-1-(5-phospho-D-ribosyl)imidazole-4-carboxylate + L-Aspartate + ATP → (S)-2-[5-Amino-1-(5-phospho-D-ribosyl)imidazole-4-carboxamido]succinate + ADP + H+ + Phosphate in the cytosol. Phosphoribosylaminoimidazolesuccinocarboxamide synthase (EC 6.3.2.6), encoded by WP_047006147.1.

Genes: WP_047005513.1, WP_047007431.1, WP_047006824.1, WP_047006402.1, WP_047005800.1, WP_047006891.1, WP_047006401.1, WP_047007468.1, WP_071961161.1, WP_047006159.1, WP_047006668.1, WP_047005607.1, WP_047007511.1, WP_047005592.1, WP_047005512.1, WP_047007447.1, WP_047006875.1, WP_082115645.1, WP_047006147.1, WP_047005662.1